Organism: Laetiporus sulphureus 93-53. Proteins placed by automatic annotation (unreviewed entries).

Member. Genes: LAESUDRAFT_251050 (A0A165H169)
  ATP + H2O = ADP + phosphate + H(+) [RHEA:13065]
Other members. Genes: MEF1 (LAESUDRAFT_684454, A0A165CME8)

Pathway: polypeptide chain elongation (protein biosynthesis) in Laetiporus sulphureus 93-53.
